L-serine biosynthesis in Chryseobacterium carnipullorum

Class: Amino-acid biosynthesis. Proteins placed by automatic annotation (unreviewed entries).

Sub-pathway: L-serine from 3-phospho-D-glycerate
Step 2 of 3: phosphoserine transaminase (EC 2.6.1.52). Genes: serC (EG346_20880, A0A376E1Z4)
  O-phospho-L-serine + 2-oxoglutarate = 3-phosphooxypyruvate + L-glutamate [RHEA:14329]
  4-(phosphooxy)-L-threonine + 2-oxoglutarate = (R)-3-hydroxy-2-oxo-4-phosphooxybutanoate + L-glutamate [RHEA:16573]
